Organism: Homo sapiens

Predicted complexes listed under this subunit:
ATOX1, [this subunit] [hu.MAP]
[this subunit], GOT1L1 [hu.MAP3]
[this subunit], ANXA8L1 [hu.MAP3]
[this subunit], ANXA8L1, GOT1L1 [hu.MAP3]
CSTB, SOD2, DBI, [this subunit], GOT1L1, GSDMC [hu.MAP3]

Subunit: GOT1